Pathway: RNA polymerase - Flavivirga eckloniae
KEGG pathway fek03020
Organism: Flavivirga eckloniae (Prokaryotes > Bacteria > Bacteroidota > Flavivirga)
Genes are placed on KEGG's reference pathway by orthology. The organism may not use every step.
Class: Genetic Information Processing > Transcription

Genes:
* rpoB (C1H87_05800): DNA-directed RNA polymerase subunit beta [K03043; EC 2.7.7.6]
* rpoC (C1H87_05795): DNA-directed RNA polymerase subunit beta' [K03046; EC 2.7.7.6]
* C1H87_17310: DNA-directed RNA polymerase subunit alpha [K03040; EC 2.7.7.6]
